L-methionine biosynthesis via salvage pathway in Tepidibacillus fermentans

Class: Amino-acid biosynthesis. Proteins placed by automatic annotation (unreviewed entries).

Other members. Genes: EDD72_11360 (A0A4R3KF83)
